Organism: Triticum aestivum
Source: MapMan bin assignment (PLAZA 5.0)

Head module (44):
LOC123180563, LOC123087905, LOC123122727, LOC123121498, LOC123104913, LOC123189056, LOC123111941, LOC123164880, LOC123132671, LOC123136813, LOC123076936, LOC123159355, LOC123113091, LOC123144254, LOC123159669, LOC123127215, LOC123102159, LOC123136762, LOC123166579, LOC123191672, LOC123113203, LOC123113633, LOC123144298, MED11, LOC123050369,
LOC123156172, LOC123053144, LOC123103723, LOC123149427, TraesCS5A03G0228200, LOC123068391, LOC123119336, LOC123122611, LOC123058981, LOC123045308, LOC123165554, LOC123059910, LOC123166550, LOC123149759, LOC123110302, LOC123149048, LOC123104809, LOC123150746, TraesCS7D03G1106500

Middle module (22):
- LOC123046981
- LOC123054812
- LOC123060081
- LOC123062966
- LOC123068559
- LOC123071838
- LOC123071839
- LOC123077092
- LOC123080164
- LOC123104508
- LOC123104622
- LOC123112793
- LOC123112891
- LOC123122271
- LOC123122403
- LOC123128236
- LOC123135909
- LOC123147442
- LOC123159810
- LOC123168305
- LOC123181656
- LOC123190653

Tail module (39):
- LOC123038711 (uncharacterized LOC123038711)
- LOC123043670
- LOC123043761
- LOC123044850
- LOC123044895
- LOC123046894
- LOC123047374
- LOC123048163
- LOC123051540
- LOC123052617
- LOC123052769
- LOC123054734
- LOC123061030
- LOC123069618
- LOC123078103
- LOC123103426
- LOC123111618
- LOC123121008
- LOC123122861
- LOC123128297
- LOC123138150
- LOC123145406
- LOC123149702
- LOC123154180
- LOC123157172
- LOC123159434
- LOC123165184
- LOC123165320
- LOC123166997
- LOC123181237
- LOC123184176 (uncharacterized LOC123184176)
- LOC123187463
- LOC123188614
- LOC123188621
- LOC123190570
- TraesCS3A03G0055000
- TraesCS3D03G0032700
- TraesCS6D03G0095200
- TraesCS7A03G0081100

Regulatory kinase module (15):
- LOC123138915 (cyclin-C1-1)
- LOC123122041 (cyclin-C1-1)
- LOC123106058
- LOC123123908
- LOC123054801
- LOC123190647
- LOC123128708 (cyclin-C1-1)
- LOC123101218 (cyclin-C1-1-like)
- LOC123112545 (cyclin-C1-1)
- LOC123104285 (cyclin-C1-1)
- LOC123046975
- LOC123114471
- LOC123087461
- LOC123093877
- LOC123145834 (cyclin-C1-1)

Other components (12):
LOC100682446, LOC123044004, LOC123051885, LOC123055785, LOC123086299, LOC123091731, LOC123096715, LOC123103466, LOC123121169, LOC123132933, LOC123182023, LOC123187763

MapMan bin: RNA biosynthesis > RNA polymerase II-dependent transcription > transcription co-activation > MEDIATOR complex
Identifier: 15.3.4.4
Parent bin: RNA biosynthesis > RNA polymerase II-dependent transcription > transcription co-activation
Child terms with annotated genes: RNA biosynthesis > RNA polymerase II-dependent transcription > transcription co-activation > MEDIATOR complex > head module (44); RNA biosynthesis > RNA polymerase II-dependent transcription > transcription co-activation > MEDIATOR complex > middle module (22); RNA biosynthesis > RNA polymerase II-dependent transcription > transcription co-activation > MEDIATOR complex > tail module (39); RNA biosynthesis > RNA polymerase II-dependent transcription > transcription co-activation > MEDIATOR complex > regulatory kinase module (15); RNA biosynthesis > RNA polymerase II-dependent transcription > transcription co-activation > MEDIATOR complex > other components (12)
